# Cell cycle organisation > mitosis and meiosis > meiotic recombination > meiotic crossover > class II interference-insensitive crossover pathway > MUS81-independent pathway > crosslink repair helicase (HRQ1)

Organism: Fragaria vesca
Source: MapMan bin assignment (PLAZA 5.0)

Genes assigned to this bin (1):
- FvH4_5g13410

Identifier: 13.3.5.5.2.2.3
Parent bin: Cell cycle organisation > mitosis and meiosis > meiotic recombination > meiotic crossover > class II interference-insensitive crossover pathway > MUS81-independent pathway
